beta-Alanine metabolism - Solidesulfovibrio carbinolicus
KEGG pathway dcb00410
Organism: Solidesulfovibrio carbinolicus (Prokaryotes > Bacteria > Thermodesulfobacteriota > Solidesulfovibrio)
The steps and any description are KEGG's general ones. This genome's genes are matched to them by orthology.
Class: Metabolism > Metabolism of other amino acids

Reactions:
  beta-Alanine <=> 3-Oxopropanoate. beta-Alanine + 2-Oxoglutarate <=> 3-Oxopropanoate + L-Glutamate (R00908, EC 2.6.1.19). Catalysed by 4-aminobutyrate aminotransferase / (S)-3-amino-2-methylpropionate transaminase / 5-aminovalerate transaminase: gabT (C3Y92_10900).
  beta-Alanine => Pantothenate. ATP + (R)-Pantoate + beta-Alanine <=> AMP + Diphosphate + Pantothenate (R02473, EC 6.3.2.1). Catalysed by pantoate--beta-alanine ligase: C3Y92_02090.
